Cell cycle organisation > mitosis and meiosis > meiotic recombination > DNA strand exchange > RAD51c-XRCC3 accessory DSB repair heterodimer > component XRCC3
Durio zibethinus, MapMan bin assignment (PLAZA 5.0)

Identifier: 13.3.5.4.3.2
Parent bin: Cell cycle organisation > mitosis and meiosis > meiotic recombination > DNA strand exchange > RAD51c-XRCC3 accessory DSB repair heterodimer

Genes assigned to this bin (1):
- Duzib170G0333
